Pinene, camphor and geraniol degradation - Pseudomonas agarici
KEGG pathway pagb00907
Organism: Pseudomonas agarici (Prokaryotes > Bacteria > other Gammaproteobacteria > Pseudomonas)
Projected from a reference pathway through KEGG orthologs, so not all of it need apply to this organism.
Only part of this genome's gene assignments is listed here.
Class: Metabolism > Metabolism of terpenoids and polyketides

## Reactions
3-Hydroxy-3-(4-methylpent-3-en-1-yl)glutaryl-CoA => 7-Methyl-3-oxo-6-octenoyl-CoA. 3-Hydroxy-3-(4-methylpent-3-en-1-yl)glutaryl-CoA <=> 7-Methyl-3-oxo-6-octenoyl-CoA + Acetate (R08090, EC 4.1.3.4). Catalysed by hydroxymethylglutaryl-CoA lyase: AWM79_11850.
7-Methyl-3-oxo-6-octenoyl-CoA => 5-Methylhex-4-enoyl-CoA. 7-Methyl-3-oxo-6-octenoyl-CoA + CoA <=> 5-Methylhex-4-enoyl-CoA + Acetyl-CoA (R08091, EC 2.3.1.16). Catalysed by acetyl-CoA acyltransferase: fadA (AWM79_22350).
(2E)-5-Methylhexa-2,4-dienoyl-CoA => 3-Hydroxy-5-methylhex-4-enoyl-CoA. (2E)-5-Methylhexa-2,4-dienoyl-CoA + H2O <=> 3-Hydroxy-5-methylhex-4-enoyl-CoA (R08093, EC 4.2.1.17). Catalysed by 3-hydroxyacyl-CoA dehydrogenase / enoyl-CoA hydratase / 3-hydroxybutyryl-CoA epimerase / enoyl-CoA isomerase: fadB (AWM79_22355).
3-Hydroxy-5-methylhex-4-enoyl-CoA => 5-Methyl-3-oxo-4-hexenoyl-CoA. 3-Hydroxy-5-methylhex-4-enoyl-CoA + NAD+ <=> 5-Methyl-3-oxo-4-hexenoyl-CoA + NADH + H+ (R08094, EC 1.1.1.35). Catalysed by 3-hydroxyacyl-CoA dehydrogenase / enoyl-CoA hydratase / 3-hydroxybutyryl-CoA epimerase / enoyl-CoA isomerase: fadB.
5-Methyl-3-oxo-4-hexenoyl-CoA => 3-Methylcrotonyl-CoA. 5-Methyl-3-oxo-4-hexenoyl-CoA + CoA <=> 3-Methylcrotonyl-CoA + Acetyl-CoA (R08095, EC 2.3.1.16). Catalysed by acetyl-CoA acyltransferase: fadA.
cis-2-Methyl-5-isopropylhexa-2,5-dienoyl-CoA => 3-Hydroxy-2,6-dimethyl-5-methylene-heptanoyl-CoA. cis-2-Methyl-5-isopropylhexa-2,5-dienoyl-CoA + H2O <=> 3-Hydroxy-2,6-dimethyl-5-methylene-heptanoyl-CoA (R06411, EC 4.2.1.17). Catalysed by 3-hydroxyacyl-CoA dehydrogenase / enoyl-CoA hydratase / 3-hydroxybutyryl-CoA epimerase / enoyl-CoA isomerase: fadB.
trans-2-Methyl-5-isopropylhexa-2,5-dienoyl-CoA => 3-Hydroxy-2,6-dimethyl-5-methylene-heptanoyl-CoA. trans-2-Methyl-5-isopropylhexa-2,5-dienoyl-CoA + H2O <=> 3-Hydroxy-2,6-dimethyl-5-methylene-heptanoyl-CoA (R06412, EC 4.2.1.17). Catalysed by 3-hydroxyacyl-CoA dehydrogenase / enoyl-CoA hydratase / 3-hydroxybutyryl-CoA epimerase / enoyl-CoA isomerase: fadB.
